Pathway: Lipoic acid metabolism - Dichomitus squalens
KEGG pathway dsq00785
Organism: Dichomitus squalens (Eukaryotes > Fungi > Basidiomycetes > Agaricomycetes)
The steps and any description are KEGG's general ones. This genome's genes are matched to them by orthology.
Class: Metabolism > Metabolism of cofactors and vitamins

Pyruvate oxidation, pyruvate => acetyl-CoA (module M00307, complete in this genome)
1) Pyruvate + Thiamin diphosphate => 2-(alpha-Hydroxyethyl)thiamine diphosphate. Pyruvate + Thiamin diphosphate <=> 2-(alpha-Hydroxyethyl)thiamine diphosphate + CO2 (R00014, EC 1.2.4.1). Catalysed by pyruvate dehydrogenase E1 component subunit alpha: DICSQDRAFT_177545; pyruvate dehydrogenase E1 component subunit beta: DICSQDRAFT_61086.
2) 2-(alpha-Hydroxyethyl)thiamine diphosphate + Enzyme N6-(lipoyl)lysine <=> [Dihydrolipoyllysine-residue acetyltransferase] S-acetyldihydrolipoyllysine + Thiamin diphosphate (R03270, EC 1.2.4.1). Catalysed by pyruvate dehydrogenase E1 component subunit alpha: DICSQDRAFT_177545; pyruvate dehydrogenase E1 component subunit beta: DICSQDRAFT_61086.
3) [Dihydrolipoyllysine-residue acetyltransferase] S-acetyldihydrolipoyllysine => Acetyl-CoA + Enzyme N6-(dihydrolipoyl)lysine. Acetyl-CoA + Enzyme N6-(dihydrolipoyl)lysine <=> CoA + [Dihydrolipoyllysine-residue acetyltransferase] S-acetyldihydrolipoyllysine (R02569, EC 2.3.1.12). Catalysed by pyruvate dehydrogenase E2 component (dihydrolipoyllysine-residue acetyltransferase): DICSQDRAFT_95991.
  Alternative to steps 1-3: Pyruvate => Acetyl-CoA. Pyruvate + CoA + NAD+ <=> Acetyl-CoA + CO2 + NADH + H+ (R00209, EC 1.2.1.104). Catalysed by pyruvate dehydrogenase E1 component subunit alpha: DICSQDRAFT_177545; pyruvate dehydrogenase E1 component subunit beta: DICSQDRAFT_61086; dihydrolipoyl dehydrogenase: DICSQDRAFT_137692; pyruvate dehydrogenase E2 component (dihydrolipoyllysine-residue acetyltransferase): DICSQDRAFT_95991.
4) Enzyme N6-(dihydrolipoyl)lysine <=> Enzyme N6-(lipoyl)lysine. Enzyme N6-(dihydrolipoyl)lysine + NAD+ <=> Enzyme N6-(lipoyl)lysine + NADH + H+ (R07618, EC 1.8.1.4). Catalysed by dihydrolipoyl dehydrogenase: DICSQDRAFT_137692.

Glycine cleavage system (module M00621, complete in this genome)
1) Glycine + Lipoylprotein <=> [Protein]-S8-aminomethyldihydrolipoyllysine + CO2 (R03425, EC 1.4.4.2). Catalysed by glycine cleavage system P protein (glycine dehydrogenase): DICSQDRAFT_176617.
2) [Protein]-S8-aminomethyldihydrolipoyllysine + Tetrahydrofolate <=> Dihydrolipoylprotein + 5,10-Methylenetetrahydrofolate + Ammonia (R04125, EC 2.1.2.10). Catalysed by glycine cleavage system T protein (aminomethyltransferase): DICSQDRAFT_129086, DICSQDRAFT_91254.
3) Dihydrolipoylprotein <=> Lipoylprotein. Dihydrolipoylprotein + NAD+ <=> Lipoylprotein + NADH + H+ (R03815, EC 1.8.1.4). Catalysed by dihydrolipoyl dehydrogenase: DICSQDRAFT_137692.
4) From the substrate of step 2: Glycine + Tetrahydrofolate => Ammonia + 5,10-Methylenetetrahydrofolate. Glycine + Tetrahydrofolate + NAD+ <=> 5,10-Methylenetetrahydrofolate + Ammonia + CO2 + NADH + H+ (R01221, EC 1.4.1.27). Catalysed by glycine cleavage system P protein (glycine dehydrogenase): DICSQDRAFT_176617; dihydrolipoyl dehydrogenase: DICSQDRAFT_137692; glycine cleavage system T protein (aminomethyltransferase): DICSQDRAFT_129086, DICSQDRAFT_91254; glycine cleavage system H protein: DICSQDRAFT_76324.

Lipoic acid biosynthesis, eukaryotes, octanoyl-ACP => dihydrolipoyl-H (module M00882, complete in this genome)
1) Octanoyl-[acp] => [Glycine cleavage system H]-N6-octanoyl-L-lysine. Octanoyl-[acp] + Glycine cleavage system H <=> [Glycine cleavage system H]-N6-octanoyl-L-lysine + Acyl-carrier protein (R12428, EC 2.3.1.181). Catalysed by lipoyl(octanoyl) transferase 2: DICSQDRAFT_110132.
2) [Glycine cleavage system H]-N6-octanoyl-L-lysine => Dihydrolipoylprotein. [Glycine cleavage system H]-N6-octanoyl-L-lysine + [Fe-S] cluster scaffold protein carrying a [4Fe-4S]2+ cluster + 2 S-Adenosyl-L-methionine + 2 Reduced [2Fe-2S] ferredoxin + 8 H+ <=> Dihydrolipoylprotein + [Fe-S] cluster scaffold protein + 2 Hydrogen sulfide + 4 Fe2+ + 2 L-Methionine + 2 5'-Deoxyadenosine + 2 Oxidized [2Fe-2S] ferredoxin (R12424, EC 2.8.1.8). Catalysed by lipoyl synthase: DICSQDRAFT_95071.

Further reactions
  [Lipoyl-carrier protein E2]-N6-octanoyl-L-lysine => Enzyme N6-(dihydrolipoyl)lysine. [Lipoyl-carrier protein E2]-N6-octanoyl-L-lysine + [Fe-S] cluster scaffold protein carrying a [4Fe-4S]2+ cluster + 2 S-Adenosyl-L-methionine + 2 Reduced [2Fe-2S] ferredoxin + 8 H+ <=> Enzyme N6-(dihydrolipoyl)lysine + [Fe-S] cluster scaffold protein + 2 Hydrogen sulfide + 4 Fe2+ + 2 L-Methionine + 2 5'-Deoxyadenosine + 2 Oxidized [2Fe-2S] ferredoxin (R12423, EC 2.8.1.8). Catalysed by lipoyl synthase: DICSQDRAFT_95071.
  Links Enzyme N6-(dihydrolipoyl)lysine + 2-Methylpropanoyl-CoA and [Dihydrolipoyllysine-residue (2-methylpropanoyl)transferase] S-(2-methylpropanoyl)dihydrolipoyllysine. 2-Methylpropanoyl-CoA + Enzyme N6-(dihydrolipoyl)lysine <=> CoA + [Dihydrolipoyllysine-residue (2-methylpropanoyl)transferase] S-(2-methylpropanoyl)dihydrolipoyllysine (R02662, EC 2.3.1.168). Catalysed by 2-oxoisovalerate dehydrogenase E2 component (dihydrolipoyl transacylase): DICSQDRAFT_109749.
  Links Enzyme N6-(dihydrolipoyl)lysine + (S)-2-Methylbutanoyl-CoA and [Dihydrolipoyllysine-residue (2-methylpropanoyl)transferase] S-(2-methylbutanoyl)dihydrolipoyllysine. (S)-2-Methylbutanoyl-CoA + Enzyme N6-(dihydrolipoyl)lysine <=> CoA + [Dihydrolipoyllysine-residue (2-methylpropanoyl)transferase] S-(2-methylbutanoyl)dihydrolipoyllysine (R03174, EC 2.3.1.168). Catalysed by 2-oxoisovalerate dehydrogenase E2 component (dihydrolipoyl transacylase): DICSQDRAFT_109749.
  Links Enzyme N6-(dihydrolipoyl)lysine + 3-Methylbutanoyl-CoA and [Dihydrolipoyllysine-residue (2-methylpropanoyl)transferase] S-(3-methylbutanoyl)dihydrolipoyllysine. 3-Methylbutanoyl-CoA + Enzyme N6-(dihydrolipoyl)lysine <=> CoA + [Dihydrolipoyllysine-residue (2-methylpropanoyl)transferase] S-(3-methylbutanoyl)dihydrolipoyllysine (R04097, EC 2.3.1.168). Catalysed by 2-oxoisovalerate dehydrogenase E2 component (dihydrolipoyl transacylase): DICSQDRAFT_109749.
  2-Oxoglutarate + Thiamin diphosphate => 3-Carboxy-1-hydroxypropyl-ThPP. 2-Oxoglutarate + Thiamin diphosphate <=> 3-Carboxy-1-hydroxypropyl-ThPP + CO2 (R00621, EC 1.2.4.2). Catalysed by 2-oxoglutarate dehydrogenase E1 component: DICSQDRAFT_82471.
  3-Carboxy-1-hydroxypropyl-ThPP + Enzyme N6-(lipoyl)lysine <=> [Dihydrolipoyllysine-residue succinyltransferase] S-succinyldihydrolipoyllysine + Thiamin diphosphate (R03316, EC 1.2.4.2). Catalysed by 2-oxoglutarate dehydrogenase E1 component: DICSQDRAFT_82471.
  Links Thiamin diphosphate + 3-Methyl-2-oxobutanoic acid and 2-Methyl-1-hydroxypropyl-ThPP. 3-Methyl-2-oxobutanoic acid + Thiamin diphosphate <=> 2-Methyl-1-hydroxypropyl-ThPP + CO2 (R07599, EC 1.2.4.4). Catalysed by 2-oxoisovalerate dehydrogenase E1 component subunit alpha: DICSQDRAFT_183691; 2-oxoisovalerate dehydrogenase E1 component subunit beta: DICSQDRAFT_177535.
  Links 2-Methyl-1-hydroxypropyl-ThPP + Enzyme N6-(lipoyl)lysine and Thiamin diphosphate + [Dihydrolipoyllysine-residue (2-methylpropanoyl)transferase] S-(2-methylpropanoyl)dihydrolipoyllysine. 2-Methyl-1-hydroxypropyl-ThPP + Enzyme N6-(lipoyl)lysine <=> [Dihydrolipoyllysine-residue (2-methylpropanoyl)transferase] S-(2-methylpropanoyl)dihydrolipoyllysine + Thiamin diphosphate (R07600, EC 1.2.4.4). Catalysed by 2-oxoisovalerate dehydrogenase E1 component subunit alpha: DICSQDRAFT_183691; 2-oxoisovalerate dehydrogenase E1 component subunit beta: DICSQDRAFT_177535.
  Links Thiamin diphosphate + 4-Methyl-2-oxopentanoate and 3-Methyl-1-hydroxybutyl-ThPP. 4-Methyl-2-oxopentanoate + Thiamin diphosphate <=> 3-Methyl-1-hydroxybutyl-ThPP + CO2 (R07601, EC 1.2.4.4). Catalysed by 2-oxoisovalerate dehydrogenase E1 component subunit alpha: DICSQDRAFT_183691; 2-oxoisovalerate dehydrogenase E1 component subunit beta: DICSQDRAFT_177535.
  Links 3-Methyl-1-hydroxybutyl-ThPP + Enzyme N6-(lipoyl)lysine and Thiamin diphosphate + [Dihydrolipoyllysine-residue (2-methylpropanoyl)transferase] S-(3-methylbutanoyl)dihydrolipoyllysine. 3-Methyl-1-hydroxybutyl-ThPP + Enzyme N6-(lipoyl)lysine <=> [Dihydrolipoyllysine-residue (2-methylpropanoyl)transferase] S-(3-methylbutanoyl)dihydrolipoyllysine + Thiamin diphosphate (R07602, EC 1.2.4.4). Catalysed by 2-oxoisovalerate dehydrogenase E1 component subunit alpha: DICSQDRAFT_183691; 2-oxoisovalerate dehydrogenase E1 component subunit beta: DICSQDRAFT_177535.
  Links Thiamin diphosphate + (S)-3-Methyl-2-oxopentanoic acid and 2-Methyl-1-hydroxybutyl-ThPP. (S)-3-Methyl-2-oxopentanoic acid + Thiamin diphosphate <=> 2-Methyl-1-hydroxybutyl-ThPP + CO2 (R07603, EC 1.2.4.4). Catalysed by 2-oxoisovalerate dehydrogenase E1 component subunit alpha: DICSQDRAFT_183691; 2-oxoisovalerate dehydrogenase E1 component subunit beta: DICSQDRAFT_177535.
  Links 2-Methyl-1-hydroxybutyl-ThPP + Enzyme N6-(lipoyl)lysine and Thiamin diphosphate + [Dihydrolipoyllysine-residue (2-methylpropanoyl)transferase] S-(2-methylbutanoyl)dihydrolipoyllysine. 2-Methyl-1-hydroxybutyl-ThPP + Enzyme N6-(lipoyl)lysine <=> [Dihydrolipoyllysine-residue (2-methylpropanoyl)transferase] S-(2-methylbutanoyl)dihydrolipoyllysine + Thiamin diphosphate (R07604, EC 1.2.4.4). Catalysed by 2-oxoisovalerate dehydrogenase E1 component subunit alpha: DICSQDRAFT_183691; 2-oxoisovalerate dehydrogenase E1 component subunit beta: DICSQDRAFT_177535.
  Thiamin diphosphate + 2-Oxoadipate => 4-Carboxy-1-hydroxybutyryl-ThPP. 2-Oxoadipate + Thiamin diphosphate <=> 4-Carboxy-1-hydroxybutyryl-ThPP + CO2 (R13166, EC 1.2.4.-). Catalysed by 2-oxoadipate dehydrogenase E1 component: DICSQDRAFT_182608.
  4-Carboxy-1-hydroxybutyryl-ThPP + Enzyme N6-(lipoyl)lysine <=> [Dihydrolipoyllysine-residue succinyltransferase] S-glutaryldihydrolipoyllysine + Thiamin diphosphate (R13167, EC 1.2.4.-). Catalysed by 2-oxoadipate dehydrogenase E1 component: DICSQDRAFT_182608.
  [Dihydrolipoyllysine-residue succinyltransferase] S-glutaryldihydrolipoyllysine => Enzyme N6-(dihydrolipoyl)lysine + Glutaryl-CoA. Glutaryl-CoA + Enzyme N6-(dihydrolipoyl)lysine <=> CoA + [Dihydrolipoyllysine-residue succinyltransferase] S-glutaryldihydrolipoyllysine (R02571, EC 2.3.1.61). Catalysed by 2-oxoglutarate dehydrogenase E2 component (dihydrolipoamide succinyltransferase): DICSQDRAFT_181779.
  [Dihydrolipoyllysine-residue succinyltransferase] S-succinyldihydrolipoyllysine => Succinyl-CoA + Enzyme N6-(dihydrolipoyl)lysine. Succinyl-CoA + Enzyme N6-(dihydrolipoyl)lysine <=> CoA + [Dihydrolipoyllysine-residue succinyltransferase] S-succinyldihydrolipoyllysine (R02570, EC 2.3.1.61). Catalysed by 2-oxoglutarate dehydrogenase E2 component (dihydrolipoamide succinyltransferase): DICSQDRAFT_181779.
  (R)-Lipoate => Lipoyl-AMP. ATP + (R)-Lipoate <=> Diphosphate + Lipoyl-AMP (R07770, EC 6.3.1.20). Catalysed by lipoate---protein ligase: DICSQDRAFT_154698.
  Octanoic acid => [Lipoyl-carrier protein E2]-N6-octanoyl-L-lysine. ATP + Octanoic acid + Lipoyl-carrier protein E2 <=> [Lipoyl-carrier protein E2]-N6-octanoyl-L-lysine + AMP + Diphosphate (R12429, EC 6.3.1.20). Catalysed by lipoate---protein ligase: DICSQDRAFT_154698.
  (R)-Lipoate => Lipoylprotein. ATP + (R)-Lipoate + Glycine cleavage system H <=> Lipoylprotein + AMP + Diphosphate (R12433, EC 6.3.1.20). Catalysed by lipoate---protein ligase: DICSQDRAFT_154698.
  Dihydrolipoate => Dihydrolipoyl-AMP. ATP + Dihydrolipoate <=> Dihydrolipoyl-AMP + Diphosphate (R12434). Catalysed by lipoate---protein ligase: DICSQDRAFT_154698.
  (R)-Lipoate => Enzyme N6-(lipoyl)lysine. ATP + (R)-Lipoate + Lipoyl-carrier protein E2 <=> Enzyme N6-(lipoyl)lysine + AMP + Diphosphate (R12449, EC 6.3.1.20). Catalysed by lipoate---protein ligase: DICSQDRAFT_154698.

Compounds on the reference map, across all species
CO2; Ammonia; Pyruvate; Acetyl-CoA; 2-Oxoglutarate; Glycine; Thiamin diphosphate; Succinyl-CoA; Tetrahydrofolate; 3-Methyl-2-oxobutanoic acid; 5,10-Methylenetetrahydrofolate; 4-Methyl-2-oxopentanoate; 2-Oxoadipate; Glutaryl-CoA; 2-Methylpropanoyl-CoA; (S)-3-Methyl-2-oxopentanoic acid; [Protein]-S8-aminomethyldihydrolipoyllysine; Octanoyl-CoA; Lipoylprotein; Dihydrolipoate; 3-Methylbutanoyl-CoA; Dihydrolipoylprotein; 2-(alpha-Hydroxyethyl)thiamine diphosphate; 3-Carboxy-1-hydroxypropyl-ThPP; Octanoyl-[acp]; [Dihydrolipoyllysine-residue succinyltransferase] S-glutaryldihydrolipoyllysine; Octanoic acid; Enzyme N6-(lipoyl)lysine; Enzyme N6-(dihydrolipoyl)lysine; 3-Methyl-1-hydroxybutyl-ThPP; [Dihydrolipoyllysine-residue (2-methylpropanoyl)transferase] S-(3-methylbutanoyl)dihydrolipoyllysine; 2-Methyl-1-hydroxypropyl-ThPP; [Dihydrolipoyllysine-residue (2-methylpropanoyl)transferase] S-(2-methylpropanoyl)dihydrolipoyllysine; 2-Methyl-1-hydroxybutyl-ThPP; [Dihydrolipoyllysine-residue (2-methylpropanoyl)transferase] S-(2-methylbutanoyl)dihydrolipoyllysine; (S)-2-Methylbutanoyl-CoA; Lipoyl-AMP; (R)-Lipoate; [Dihydrolipoyllysine-residue succinyltransferase] S-succinyldihydrolipoyllysine; [Dihydrolipoyllysine-residue acetyltransferase] S-acetyldihydrolipoyllysine; [Glycine cleavage system H]-N6-octanoyl-L-lysine; [Lipoyl-carrier protein E2]-N6-octanoyl-L-lysine; Dihydrolipoyl-AMP; 4-Carboxy-1-hydroxybutyryl-ThPP

Modules complete in this genome
  Glycine cleavage system (M00621)
  Pyruvate oxidation, pyruvate => acetyl-CoA (M00307)
  Lipoic acid biosynthesis, eukaryotes, octanoyl-ACP => dihydrolipoyl-H (M00882)

Related pathways
  Citrate cycle (TCA cycle); Fatty acid biosynthesis; Glycine, serine and threonine metabolism; Valine, leucine and isoleucine degradation; Lysine degradation; Pyruvate metabolism
